Acarbose and validamycin biosynthesis - Treponema socranskii subsp. buccale
KEGG pathway tsk00525
Organism: Treponema socranskii subsp. buccale (Prokaryotes > Bacteria > Spirochaetota > Treponema)
Genes are placed on KEGG's reference pathway by orthology. The organism may not use every step.
Class: Metabolism > Biosynthesis of other secondary metabolites

Reactions:
* D-Glucose 1-phosphate => dTDP-glucose. dTTP + D-Glucose 1-phosphate <=> Diphosphate + dTDP-glucose (R02328, EC 2.7.7.24). Catalysed by glucose-1-phosphate thymidylyltransferase: rfbA (HRI97_12060).
* dTDP-glucose => dTDP-4-oxo-6-deoxy-D-glucose. dTDP-glucose <=> dTDP-4-oxo-6-deoxy-D-glucose + H2O (R06513, EC 4.2.1.46). Catalysed by dTDP-glucose 4,6-dehydratase: rfbB (HRI97_12070).
